Organism: Streptomyces calidiresistens. Proteins placed by automatic annotation (unreviewed entries).

Sub-pathway: FAD from FMN
Step 1 of 1: FAD synthase (EC 2.7.7.2); riboflavin kinase (EC 2.7.1.26). Genes: FOE67_10750 (A0A7W3XWE0)
  FMN + ATP + H(+) = FAD + diphosphate [RHEA:17237]
  riboflavin + ATP = FMN + ADP + H(+) [RHEA:14357]

Pathway: FAD biosynthesis (cofactor biosynthesis) in Streptomyces calidiresistens.
